Adenosylhomocysteinase (AHCY, UniProt A5D9B8)

Organism: Bos taurus
EC: 3.3.1.1
Copies in the complex: 4

Reactions catalysed
Se-Adenosylselenohomocysteine + Water => Selenohomocysteine + Adenosine
S-Adenosylhomocysteine + Water => Homocysteine + Adenosine

Function
Adenosylhomocysteine is a competitive inhibitor of S-adenosyl-L-methionine-dependent methyl transferase reactions; therefore adenosylhomocysteinase may play a key role in the control of methylations via regulation of the intracellular concentration of adenosylhomocysteine.